Pentose phosphate pathway - Bemisia tabaci (sweet potato whitefly)
KEGG pathway btab00030
Organism: Bemisia tabaci (sweet potato whitefly) (Eukaryotes > Animals > Insects > other Insecta)
Genes are placed on KEGG's reference pathway by orthology. The organism may not use every step.
Class: Metabolism > Carbohydrate metabolism

[Pentose phosphate pathway (Pentose phosphate cycle) (module M00004, complete in this genome)]
1) beta-D-Glucose 6-phosphate => D-Glucono-1,5-lactone 6-phosphate. beta-D-Glucose 6-phosphate + NADP+ <=> D-Glucono-1,5-lactone 6-phosphate + NADPH + H+ (R02736, EC 1.1.1.363, 1.1.1.49). Catalysed by glucose-6-phosphate 1-dehydrogenase: Zw (109031195). Alternatively: beta-D-Glucose 6-phosphate + NAD+ <=> D-Glucono-1,5-lactone 6-phosphate + NADH + H+ (R10907, EC 1.1.1.363). Catalysed by glucose-6-phosphate 1-dehydrogenase: Zw.
2) D-Glucono-1,5-lactone 6-phosphate => 6-Phospho-D-gluconate. D-Glucono-1,5-lactone 6-phosphate + H2O <=> 6-Phospho-D-gluconate (R02035, EC 3.1.1.31). Catalysed by 6-phosphogluconolactonase: Pgls (109044621).
3) 6-Phospho-D-gluconate => D-Ribulose 5-phosphate. 6-Phospho-D-gluconate + NADP+ <=> D-Ribulose 5-phosphate + CO2 + NADPH + H+ (R01528, EC 1.1.1.44). Catalysed by 6-phosphogluconate dehydrogenase: Pgd (109039608). Alternatively: 6-Phospho-D-gluconate + NAD+ <=> D-Ribulose 5-phosphate + CO2 + NADH + H+ (R10221, EC 1.1.1.343). Catalysed by 6-phosphogluconate dehydrogenase: Pgd.
4) D-Ribulose 5-phosphate <=> D-Xylulose 5-phosphate (R01529, EC 5.1.3.1). Catalysed by ribulose-phosphate 3-epimerase: Rpe (109036106).
5) From the product of step 3: D-Ribulose 5-phosphate <=> D-Ribose 5-phosphate. D-Ribose 5-phosphate <=> D-Ribulose 5-phosphate (R01056, EC 5.3.1.6). Catalysed by ribose 5-phosphate isomerase A: Rpi (109044779).
6) D-Ribose 5-phosphate + D-Xylulose 5-phosphate <=> Sedoheptulose 7-phosphate + D-Glyceraldehyde 3-phosphate. Sedoheptulose 7-phosphate + D-Glyceraldehyde 3-phosphate <=> D-Ribose 5-phosphate + D-Xylulose 5-phosphate (R01641, EC 2.2.1.1). Catalysed by transketolase: 109032197.
7) Sedoheptulose 7-phosphate + D-Glyceraldehyde 3-phosphate <=> D-Erythrose 4-phosphate + D-Fructose 6-phosphate (R08575, EC 2.2.1.2). Catalysed by transaldolase: Taldo (109030994).
8) D-Erythrose 4-phosphate + D-Xylulose 5-phosphate <=> D-Fructose 6-phosphate + D-Glyceraldehyde 3-phosphate. D-Fructose 6-phosphate + D-Glyceraldehyde 3-phosphate <=> D-Erythrose 4-phosphate + D-Xylulose 5-phosphate (R01067, EC 2.2.1.1). Catalysed by transketolase: 109032197.
9) D-Fructose 6-phosphate <=> alpha-D-Glucose 6-phosphate. alpha-D-Glucose 6-phosphate <=> D-Fructose 6-phosphate (R13199, EC 5.3.1.9). Catalysed by glucose-6-phosphate isomerase: 109037018.
10) alpha-D-Glucose 6-phosphate <=> beta-D-Glucose 6-phosphate (R02739, EC 5.3.1.9). Catalysed by glucose-6-phosphate isomerase: 109037018.

[Further reactions]
* D-Fructose 6-phosphate => D-Fructose 1,6-bisphosphate. ATP + D-Fructose 6-phosphate <=> ADP + D-Fructose 1,6-bisphosphate (R00756, EC 2.7.1.11). Catalysed by 6-phosphofructokinase 1: Pfk (109031178).
* D-Fructose 1,6-bisphosphate <=> D-Glyceraldehyde 3-phosphate. D-Fructose 1,6-bisphosphate <=> Glycerone phosphate + D-Glyceraldehyde 3-phosphate (R01068, EC 4.1.2.13). Catalysed by fructose-bisphosphate aldolase, class I: Ald1 (109029808).
* D-Ribose 5-phosphate <=> 5-Phospho-alpha-D-ribose 1-diphosphate. ATP + D-Ribose 5-phosphate <=> AMP + 5-Phospho-alpha-D-ribose 1-diphosphate (R01049, EC 2.7.6.1). Catalysed by ribose-phosphate pyrophosphokinase: Prps (109030737).
* D-Fructose 1,6-bisphosphate => D-Fructose 6-phosphate. D-Fructose 1,6-bisphosphate + H2O <=> D-Fructose 6-phosphate + Orthophosphate (R00762, EC 3.1.3.11). Catalysed by fructose-1,6-bisphosphatase I: fbp (109040791).
* alpha-D-Glucose 6-phosphate <=> beta-D-Fructose 6-phosphate (R02740, EC 5.3.1.9). Catalysed by glucose-6-phosphate isomerase: 109037018.
* D-Glycerate => 2-Phospho-D-glycerate. D-Glycerate + ATP <=> 2-Phospho-D-glycerate + ADP (R08572, EC 2.7.1.165). Catalysed by glycerate 2-kinase: 109030537.
* D-Glucose => D-Glucono-1,5-lactone. D-Glucose + Quinone <=> D-Glucono-1,5-lactone + Hydroquinone (R00305, EC 1.1.5.9). Catalysed by glucose 1-dehydrogenase (FAD, quinone): 109030214, 109032833, 109033999, 109034014, Gld (109037620).
* D-Glucono-1,5-lactone => D-Gluconic acid. D-Glucono-1,5-lactone + H2O <=> D-Gluconic acid (R01519, EC 3.1.1.17). Catalysed by gluconolactonase: 109034181, 109034190, 109038207, 109039019, 109040455, 109042235.
* D-Ribose <=> D-Ribose 5-phosphate. ATP + D-Ribose <=> ADP + D-Ribose 5-phosphate (R01051, EC 2.7.1.15). Catalysed by ribokinase: 109035858.
* alpha-D-Ribose 1-phosphate <=> D-Ribose 5-phosphate (R01057, EC 5.4.2.2, 5.4.2.7). Catalysed by phosphoglucomutase: Pgm1 (109034547); phosphoglucomutase / phosphopentomutase: Pgm2a (109037608).
* 2-Deoxy-D-ribose 1-phosphate <=> 2-Deoxy-D-ribose 5-phosphate (R02749, EC 5.4.2.7). Catalysed by phosphoglucomutase / phosphopentomutase: Pgm2a.
* 2-Deoxy-D-ribose 5-phosphate <=> D-Glyceraldehyde 3-phosphate. 2-Deoxy-D-ribose 5-phosphate <=> D-Glyceraldehyde 3-phosphate + Acetaldehyde (R01066, EC 4.1.2.4). Catalysed by deoxyribose-phosphate aldolase: Dera (109031055).
* Deoxyribose <=> 2-Deoxy-D-ribose 5-phosphate. 2-Deoxy-D-ribose 5-phosphate + ADP <=> Deoxyribose + ATP (R02750, EC 2.7.1.15). Catalysed by ribokinase: 109035858.

[Modules complete in this genome]
* Pentose phosphate pathway (Pentose phosphate cycle) (M00004)
* PRPP biosynthesis, ribose-5P => PRPP (M00005)
* Pentose phosphate pathway, oxidative phase, glucose-6P => ribulose-5P (M00006)
* Pentose phosphate pathway, non-oxidative phase, fructose-6P => ribose-5P (M00007)
